S-adenosyl-L-methionine biosynthesis in Algoriphagus machipongonensis

Class: Amino-acid biosynthesis. Proteins placed by automatic annotation (unreviewed entries).

Sub-pathway: S-adenosyl-L-methionine from L-methionine
Step 1 of 1: methionine adenosyltransferase (EC 2.5.1.6). Genes: metK (ALPR1_03340, A3HVS1)
  L-methionine + ATP + H2O = S-adenosyl-L-methionine + phosphate + diphosphate [RHEA:21080]
